DNA damage response > homologous recombination repair (HR) > BRCA1-BARD1 DNA-damage response heterodimer > component BRCA1/BARD1
Cardamine hirsuta, MapMan bin assignment (PLAZA 5.0)

Identifier: 14.3.1.1
Parent bin: DNA damage response > homologous recombination repair (HR) > BRCA1-BARD1 DNA-damage response heterodimer

Genes assigned to this bin (3):
- CARHR003370
- CARHR090100
- CARHR227660
